A KEGG organism pathway
Organism: Polaromonas sp. JS666 (Prokaryotes > Bacteria > Betaproteobacteria > Polaromonas)
Derived from the reference map by orthology, which does not show that the pathway is active here.

[Reaction sequence 1]
1) 5-Phospho-alpha-D-ribose 1-diphosphate + L-Glutamine => 5-Phosphoribosylamine. 5-Phosphoribosylamine + Diphosphate + L-Glutamate <=> L-Glutamine + 5-Phospho-alpha-D-ribose 1-diphosphate + H2O (R01072, EC 2.4.2.14). Catalysed by amidophosphoribosyltransferase: Bpro_1607.
2) 5-Phosphoribosylamine => 5'-Phosphoribosylglycinamide. ATP + 5-Phosphoribosylamine + Glycine <=> ADP + Orthophosphate + 5'-Phosphoribosylglycinamide (R04144, EC 6.3.4.13). Catalysed by phosphoribosylamine---glycine ligase: Bpro_1969.
3) 5'-Phosphoribosylglycinamide => 5'-Phosphoribosyl-N-formylglycinamide. 10-Formyltetrahydrofolate + 5'-Phosphoribosylglycinamide <=> Tetrahydrofolate + 5'-Phosphoribosyl-N-formylglycinamide (R04325, EC 2.1.2.2). Catalysed by phosphoribosylglycinamide formyltransferase 1: Bpro_3843. Alternatively: Formate + ATP + 5'-Phosphoribosylglycinamide <=> ADP + Orthophosphate + 5'-Phosphoribosyl-N-formylglycinamide (R06974, EC 6.3.1.21). Catalysed by phosphoribosylglycinamide formyltransferase 2: Bpro_0635.
4) 5'-Phosphoribosyl-N-formylglycinamide => 2-(Formamido)-N1-(5'-phosphoribosyl)acetamidine. ATP + 5'-Phosphoribosyl-N-formylglycinamide + L-Glutamine + H2O <=> ADP + Orthophosphate + 2-(Formamido)-N1-(5'-phosphoribosyl)acetamidine + L-Glutamate (R04463, EC 6.3.5.3). Catalysed by phosphoribosylformylglycinamidine synthase: Bpro_2586.
5) 2-(Formamido)-N1-(5'-phosphoribosyl)acetamidine => Aminoimidazole ribotide. ATP + 2-(Formamido)-N1-(5'-phosphoribosyl)acetamidine <=> ADP + Orthophosphate + Aminoimidazole ribotide (R04208, EC 6.3.3.1). Catalysed by phosphoribosylformylglycinamidine cyclo-ligase: Bpro_3566.
6) Aminoimidazole ribotide => 5-Carboxyamino-1-(5-phospho-D-ribosyl)imidazole. ATP + Aminoimidazole ribotide + HCO3- <=> ADP + Orthophosphate + 5-Carboxyamino-1-(5-phospho-D-ribosyl)imidazole (R07404, EC 6.3.4.18). Catalysed by 5-(carboxyamino)imidazole ribonucleotide synthase: Bpro_4626.
7) 5-Carboxyamino-1-(5-phospho-D-ribosyl)imidazole <=> 1-(5-Phospho-D-ribosyl)-5-amino-4-imidazolecarboxylate (R07405, EC 5.4.99.18). Catalysed by 5-(carboxyamino)imidazole ribonucleotide mutase: Bpro_4627.
8) 1-(5-Phospho-D-ribosyl)-5-amino-4-imidazolecarboxylate <=> 1-(5'-Phosphoribosyl)-5-amino-4-(N-succinocarboxamide)-imidazole. ATP + 1-(5-Phospho-D-ribosyl)-5-amino-4-imidazolecarboxylate + L-Aspartate <=> ADP + Orthophosphate + 1-(5'-Phosphoribosyl)-5-amino-4-(N-succinocarboxamide)-imidazole (R04591, EC 6.3.2.6). Catalysed by phosphoribosylaminoimidazole-succinocarboxamide synthase: Bpro_4629.
9) 1-(5'-Phosphoribosyl)-5-amino-4-(N-succinocarboxamide)-imidazole <=> 1-(5'-Phosphoribosyl)-5-amino-4-imidazolecarboxamide. 1-(5'-Phosphoribosyl)-5-amino-4-(N-succinocarboxamide)-imidazole <=> Fumarate + 1-(5'-Phosphoribosyl)-5-amino-4-imidazolecarboxamide (R04559, EC 4.3.2.2). Catalysed by adenylosuccinate lyase: Bpro_4662.
10) 1-(5'-Phosphoribosyl)-5-amino-4-imidazolecarboxamide => 1-(5'-Phosphoribosyl)-5-formamido-4-imidazolecarboxamide. 10-Formyltetrahydrofolate + 1-(5'-Phosphoribosyl)-5-amino-4-imidazolecarboxamide <=> Tetrahydrofolate + 1-(5'-Phosphoribosyl)-5-formamido-4-imidazolecarboxamide (R04560, EC 2.1.2.3). Catalysed by phosphoribosylaminoimidazolecarboxamide formyltransferase / IMP cyclohydrolase: Bpro_1132.
11) 1-(5'-Phosphoribosyl)-5-formamido-4-imidazolecarboxamide <=> IMP. IMP + H2O <=> 1-(5'-Phosphoribosyl)-5-formamido-4-imidazolecarboxamide (R01127, EC 3.5.4.10). Catalysed by phosphoribosylaminoimidazolecarboxamide formyltransferase / IMP cyclohydrolase: Bpro_1132.

[Reaction sequence 2 (genes listed for only part of it)]
1) AMP => IMP. Reaction R00181. No gene is listed for this step.
2) IMP => Inosine. IMP + H2O <=> Inosine + Orthophosphate (R01126, EC 3.1.3.5). Catalysed by 5'-nucleotidase: Bpro_0738; 5'/3'-nucleotidase: Bpro_3061.
3) From the substrate of step 1: AMP => Adenosine. AMP + H2O <=> Adenosine + Orthophosphate (R00183, EC 3.1.3.5). Catalysed by 5'-nucleotidase: Bpro_0738; 5'/3'-nucleotidase: Bpro_3061.
4) Adenosine => Inosine. Adenosine + H2O <=> Inosine + Ammonia (R01560, EC 3.5.4.4). Catalysed by purine-nucleoside/S-methyl-5'-thioadenosine phosphorylase / adenosine deaminase: Bpro_2137.
5) Inosine <=> Hypoxanthine. Inosine + Orthophosphate <=> Hypoxanthine + alpha-D-Ribose 1-phosphate (R01863, EC 2.4.2.1). Catalysed by purine-nucleoside/S-methyl-5'-thioadenosine phosphorylase / adenosine deaminase: Bpro_2137; purine/pyrimidine-nucleoside phosphorylase: Bpro_1600.
6) Hypoxanthine => Xanthine. Hypoxanthine + NAD+ + H2O <=> Xanthine + NADH + H+ (R01768, EC 1.17.1.4). Catalysed by xanthine dehydrogenase small subunit: Bpro_1481; xanthine dehydrogenase large subunit: Bpro_1480.
7) Xanthine => Urate. Xanthine + NAD+ + H2O <=> Urate + NADH + H+ (R02103, EC 1.17.1.4). Catalysed by xanthine dehydrogenase small subunit: Bpro_1481; xanthine dehydrogenase large subunit: Bpro_1480.

[Reaction sequence 3]
1) IMP => Xanthosine 5'-phosphate. IMP + NAD+ + H2O <=> Xanthosine 5'-phosphate + NADH + H+ (R01130, EC 1.1.1.205). Catalysed by IMP dehydrogenase: Bpro_2440.
2) Xanthosine 5'-phosphate => GMP. ATP + Xanthosine 5'-phosphate + Ammonia <=> AMP + Diphosphate + GMP (R01230, EC 6.3.5.2). Catalysed by GMP synthase (glutamine-hydrolysing): Bpro_2441. Alternatively: ATP + Xanthosine 5'-phosphate + L-Glutamine + H2O <=> AMP + Diphosphate + GMP + L-Glutamate (R01231, EC 6.3.5.2). Catalysed by GMP synthase (glutamine-hydrolysing): Bpro_2441.
3) GMP <=> GDP. ATP + GMP <=> ADP + GDP (R00332, EC 2.7.4.8). Catalysed by guanylate kinase: Bpro_1335.
4) GDP <=> GTP. ATP + GDP <=> ADP + GTP (R00330, EC 2.7.4.6). Catalysed by nucleoside-diphosphate kinase: Bpro_2612.

[Reaction sequence 4]
1) IMP => N6-(1,2-Dicarboxyethyl)-AMP. GTP + IMP + L-Aspartate <=> GDP + Orthophosphate + N6-(1,2-Dicarboxyethyl)-AMP (R01135, EC 6.3.4.4). Catalysed by adenylosuccinate synthase: Bpro_2597.
2) N6-(1,2-Dicarboxyethyl)-AMP => AMP. N6-(1,2-Dicarboxyethyl)-AMP <=> Fumarate + AMP (R01083, EC 4.3.2.2). Catalysed by adenylosuccinate lyase: Bpro_4662.
3) AMP <=> ADP. ATP + AMP <=> 2 ADP (R00127, EC 2.7.4.3). Catalysed by adenylate kinase: Bpro_2952.
4) ADP <=> ATP. ATP + NDP <=> ADP + Nucleoside triphosphate (R00331, EC 2.7.4.6). Catalysed by nucleoside-diphosphate kinase: Bpro_2612.

[Reaction sequence 5]
1) ADP => dADP. dADP + Thioredoxin disulfide + H2O <=> Thioredoxin + ADP (R02017, EC 1.17.4.1). Catalysed by ribonucleoside-diphosphate reductase alpha chain: Bpro_5207, Bpro_5497, Bpro_1107, Bpro_4588; ribonucleoside-diphosphate reductase beta chain: Bpro_1106.
2) dADP <=> dATP. ATP + dADP <=> ADP + dATP (R01137, EC 2.7.4.6). Catalysed by nucleoside-diphosphate kinase: Bpro_2612.
3) New starting compound: GDP => dGDP. dGDP + Thioredoxin disulfide + H2O <=> GDP + Thioredoxin (R02019, EC 1.17.4.1). Catalysed by ribonucleoside-diphosphate reductase alpha chain: Bpro_5207, Bpro_5497, Bpro_1107, Bpro_4588; ribonucleoside-diphosphate reductase beta chain: Bpro_1106.
4) dGDP <=> dGTP. ATP + dGDP <=> ADP + dGTP (R01857, EC 2.7.4.6). Catalysed by nucleoside-diphosphate kinase: Bpro_2612.
5) New starting compound: CDP => dCDP. dCDP + Thioredoxin disulfide + H2O <=> Thioredoxin + CDP (R02024, EC 1.17.4.1). Catalysed by ribonucleoside-diphosphate reductase alpha chain: Bpro_5207, Bpro_5497, Bpro_1107, Bpro_4588; ribonucleoside-diphosphate reductase beta chain: Bpro_1106.
6) dCDP => dCTP. ATP + dCDP <=> ADP + dCTP (R02326, EC 2.7.4.6). Catalysed by nucleoside-diphosphate kinase: Bpro_2612.
7) New starting compound: UDP => dUDP. dUDP + Thioredoxin disulfide + H2O <=> Thioredoxin + UDP (R02018, EC 1.17.4.1). Catalysed by ribonucleoside-diphosphate reductase alpha chain: Bpro_5207, Bpro_5497, Bpro_1107, Bpro_4588; ribonucleoside-diphosphate reductase beta chain: Bpro_1106.
8) dUDP => dUTP. ATP + dUDP <=> ADP + dUTP (R02331, EC 2.7.4.6). Catalysed by nucleoside-diphosphate kinase: Bpro_2612.

[Reaction sequence 6]
1) GMP => Guanosine. GMP + H2O <=> Guanosine + Orthophosphate (R01227, EC 3.1.3.5). Catalysed by 5'-nucleotidase: Bpro_0738; 5'/3'-nucleotidase: Bpro_3061.
2) Guanosine <=> Guanine. Guanosine + Orthophosphate <=> Guanine + alpha-D-Ribose 1-phosphate (R02147, EC 2.4.2.1). Catalysed by purine-nucleoside/S-methyl-5'-thioadenosine phosphorylase / adenosine deaminase: Bpro_2137; purine/pyrimidine-nucleoside phosphorylase: Bpro_1600.
3) Guanine => Xanthine. Guanine + H2O <=> Xanthine + Ammonia (R01676, EC 3.5.4.3). Catalysed by guanine deaminase: Bpro_1496.
4) Xanthine => Urate. Reaction R02103 (Bpro_1481, Bpro_1480), as in step 7 of reaction sequence 2.

[Further reactions]
- 5-Hydroxyisourate => 5-Hydroxy-2-oxo-4-ureido-2,5-dihydro-1H-imidazole-5-carboxylate. 5-Hydroxyisourate + H2O <=> 5-Hydroxy-2-oxo-4-ureido-2,5-dihydro-1H-imidazole-5-carboxylate (R06601, EC 3.5.2.17). Catalysed by 5-hydroxyisourate hydrolase: Bpro_1426.
- (S)-Allantoin <=> Allantoate. (S)-Allantoin + H2O <=> Allantoate (R02425, EC 3.5.2.5). Catalysed by allantoinase: Bpro_1424.
- D-Ribose 5-phosphate => 5-Phospho-alpha-D-ribose 1-diphosphate. ATP + D-Ribose 5-phosphate <=> AMP + 5-Phospho-alpha-D-ribose 1-diphosphate (R01049, EC 2.7.6.1). Catalysed by ribose-phosphate pyrophosphokinase: Bpro_1193, Bpro_1293.
- AMP => Adenine. AMP + H2O <=> Adenine + D-Ribose 5-phosphate (R00182, EC 3.2.2.4). Catalysed by AMP nucleosidase: Bpro_0642.
- Adenine => Hypoxanthine. Adenine + H2O <=> Hypoxanthine + Ammonia (R01244, EC 3.5.4.2). Catalysed by adenine deaminase: Bpro_1487.
- dAMP <=> dADP. ATP + dAMP <=> ADP + dADP (R01547, EC 2.7.4.3). Catalysed by adenylate kinase: Bpro_2952.
- dAMP <=> Deoxyadenosine. dAMP + H2O <=> Deoxyadenosine + Orthophosphate (R02088, EC 3.1.3.5). Catalysed by 5'-nucleotidase: Bpro_0738; 5'/3'-nucleotidase: Bpro_3061.
- Adenosine <=> AMP. ATP + Adenosine <=> ADP + AMP (R00185, EC 2.7.1.20). Catalysed by adenosine kinase: Bpro_1103.
- Adenosine <=> Adenine. Adenosine + Orthophosphate <=> Adenine + alpha-D-Ribose 1-phosphate (R01561, EC 2.4.2.1). Catalysed by purine-nucleoside/S-methyl-5'-thioadenosine phosphorylase / adenosine deaminase: Bpro_2137; purine/pyrimidine-nucleoside phosphorylase: Bpro_1600.
- Xanthosine 5'-phosphate => Xanthosine. Xanthosine 5'-phosphate + H2O <=> Xanthosine + Orthophosphate (R02719, EC 3.1.3.5). Catalysed by 5'-nucleotidase: Bpro_0738; 5'/3'-nucleotidase: Bpro_3061.
- Xanthosine <=> Xanthine. Xanthosine + Orthophosphate <=> Xanthine + alpha-D-Ribose 1-phosphate (R02297, EC 2.4.2.1). Catalysed by purine/pyrimidine-nucleoside phosphorylase: Bpro_1600.
- (S)-Allantoin <=> (R)(-)-Allantoin (R03925, EC 5.1.99.3). Catalysed by allantoin racemase: Bpro_1006, Bpro_0552.
- (S)-Ureidoglycolate <=> Urea + Glyoxylate. (S)-Ureidoglycolate <=> Glyoxylate + Urea (R00776, EC 4.3.2.3). Catalysed by ureidoglycolate lyase: Bpro_1402, Bpro_0386; ureidoglycolate lyase: Bpro_1490.
- Urea => HCO3- + Ammonia. Urea + 2 H2O <=> HCO3- + 2 Ammonia (R13420, EC 3.5.1.5). Catalysed by urease subunit alpha: Bpro_1350; urease subunit beta: Bpro_1351; urease subunit gamma: Bpro_1352.
- P1,P4-Bis(5'-adenosyl)tetraphosphate => ADP. P1,P4-Bis(5'-adenosyl)tetraphosphate + H2O <=> 2 ADP (R00125, EC 3.6.1.41). Catalysed by bis(5'-nucleosyl)-tetraphosphatase (symmetrical): Bpro_1518.
- ATP => 3',5'-Cyclic AMP. ATP <=> 3',5'-Cyclic AMP + Diphosphate (R00089, EC 4.6.1.1). Catalysed by adenylate cyclase: Bpro_0721, Bpro_4465, Bpro_2451, Bpro_4216.
- GMP => IMP. IMP + Ammonia + NADP+ <=> GMP + NADPH + H+ (R01134, EC 1.7.1.7). Catalysed by GMP reductase: Bpro_1718.
- dGTP => dGMP. dGTP + H2O <=> dGMP + Diphosphate (R01855, EC 3.6.1.-). Catalysed by XTP/dITP diphosphohydrolase: Bpro_1340.
- dGMP <=> Deoxyguanosine. dGMP + H2O <=> Deoxyguanosine + Orthophosphate (R01968, EC 3.1.3.5). Catalysed by 5'-nucleotidase: Bpro_0738; 5'/3'-nucleotidase: Bpro_3061.
- dGMP <=> dGDP. ATP + dGMP <=> ADP + dGDP (R02090, EC 2.7.4.8). Catalysed by guanylate kinase: Bpro_1335.
- N6-Succino-2-amino-2'-deoxyadenylate => dZMP. N6-Succino-2-amino-2'-deoxyadenylate <=> dZMP + Fumarate (R12851, EC 4.3.2.2). Catalysed by adenylosuccinate lyase: Bpro_4662.
- dZMP => dZDP. dZMP + ATP <=> dZDP + ADP (R12852, EC 2.7.4.8). Catalysed by guanylate kinase: Bpro_1335.
- dZDP => dZTP. dZDP + ATP <=> dZTP + ADP (R12853, EC 2.7.4.6). Catalysed by nucleoside-diphosphate kinase: Bpro_2612.
- dGTP => Deoxyguanosine. dGTP + H2O <=> Deoxyguanosine + Triphosphate (R01856, EC 3.1.5.1). Catalysed by dGTPase: Bpro_0788.
- GTP => Guanosine 3'-diphosphate 5'-triphosphate. ATP + GTP <=> AMP + Guanosine 3'-diphosphate 5'-triphosphate (R00429, EC 2.7.6.5). Catalysed by GTP pyrophosphokinase: Bpro_2703; GTP diphosphokinase / guanosine-3',5'-bis(diphosphate) 3'-diphosphatase: Bpro_1333.
- Guanosine 3'-diphosphate 5'-triphosphate <=> Guanosine 3',5'-bis(diphosphate). Guanosine 3'-diphosphate 5'-triphosphate + H2O <=> Guanosine 3',5'-bis(diphosphate) + Orthophosphate (R03409, EC 3.6.1.11, 3.6.1.40). Catalysed by exopolyphosphatase / guanosine-5'-triphosphate,3'-diphosphate pyrophosphatase: Bpro_2249.
- Guanosine 3',5'-bis(diphosphate) <=> GDP. Guanosine 3',5'-bis(diphosphate) + H2O <=> GDP + Diphosphate (R00336, EC 3.1.7.2). Catalysed by GTP diphosphokinase / guanosine-3',5'-bis(diphosphate) 3'-diphosphatase: Bpro_1333.
- GTP => 3',5'-Cyclic GMP. GTP <=> 3',5'-Cyclic GMP + Diphosphate (R00434, EC 4.6.1.1). Catalysed by adenylate cyclase: Bpro_0721, Bpro_4465, Bpro_2451, Bpro_4216.
- IDP <=> ITP. ATP + IDP <=> ADP + ITP (R00722, EC 2.7.4.6). Catalysed by nucleoside-diphosphate kinase: Bpro_2612.
- ITP => IMP. ITP + H2O <=> IMP + Diphosphate (R00720, EC 3.6.1.66). Catalysed by XTP/dITP diphosphohydrolase: Bpro_1340.
- ADP-ribose => D-Ribose 5-phosphate. ADP-ribose + H2O <=> AMP + D-Ribose 5-phosphate (R01054, EC 3.6.1.13, 3.6.1.-). Catalysed by ADP-ribose diphosphatase: Bpro_3241.
- XTP => Xanthosine 5'-phosphate. XTP + H2O <=> Xanthosine 5'-phosphate + Diphosphate (R02720, EC 3.6.1.66). Catalysed by XTP/dITP diphosphohydrolase: Bpro_1340.
- dIDP <=> dITP. ATP + dIDP <=> ADP + dITP (R03530, EC 2.7.4.6). Catalysed by nucleoside-diphosphate kinase: Bpro_2612.
- dITP => 2'-Deoxyinosine 5'-phosphate. dITP + H2O <=> 2'-Deoxyinosine 5'-phosphate + Diphosphate (R03531, EC 3.6.1.66). Catalysed by XTP/dITP diphosphohydrolase: Bpro_1340.
- 3'-AMP => Adenosine. 3'-AMP + H2O <=> Adenosine + Orthophosphate (R01562, EC 3.1.3.6). Catalysed by 5'/3'-nucleotidase: Bpro_3061.
- Guanosine 3'-phosphate => Guanosine. Guanosine 3'-phosphate + H2O <=> Guanosine + Orthophosphate (R02148, EC 3.1.3.6). Catalysed by 5'/3'-nucleotidase: Bpro_3061.
- Sulfate => Adenylyl sulfate. ATP + Sulfate <=> Diphosphate + Adenylyl sulfate (R00529, EC 2.7.7.4). Catalysed by sulfate adenylyltransferase subunit 1: Bpro_2335; sulfate adenylyltransferase subunit 2: Bpro_2336.

The pathway described above: Purine metabolism - Polaromonas sp. JS666
KEGG pathway pol00230
Class: Metabolism > Nucleotide metabolism

[Modules complete in this genome]
- De novo purine biosynthesis, PRPP + glutamine => IMP (M00048)
- Adenine ribonucleotide biosynthesis, IMP => ADP,ATP (M00049)
- Guanine ribonucleotide biosynthesis, IMP => GDP,GTP (M00050)
- Deoxyribonucleotide biosynthesis, ADP/GDP/CDP/UDP => dATP/dGTP/dCTP/dUTP (M00053)
- PRPP biosynthesis, ribose-5P => PRPP (M00005)
- Guanine ribonucleotide degradation, GMP => Urate (M00959)
- Adenine ribonucleotide degradation, AMP => Urate (M00958)
